# Cell cycle organisation > organelle division > plastid division > peptidoglycan system

Organism: Asparagus officinalis
Source: MapMan bin assignment (PLAZA 5.0)

Cell cycle organisation > organelle division > plastid division > peptidoglycan system > UDP-N-acetylmuramic acid formation (4):
- evm.TU.AsparagusV1_01.436.V1.1
- evm.TU.AsparagusV1_01.3217.V1.1
- evm.TU.AsparagusV1_01.2971.V1.1
- evm.TU.AsparagusV1_01.435.V1.1

Cell cycle organisation > organelle division > plastid division > peptidoglycan system > UDP-N-acetylmuramic acid pentapeptide formation (8):
- evm.TU.AsparagusV1_01.1626.V1.1
- evm.TU.AsparagusV1_02.1752.V1.1
- evm.TU.AsparagusV1_05.3001.V1.1
- evm.TU.AsparagusV1_07.2213.V1.1
- evm.TU.AsparagusV1_07.2214.V1.1
- evm.TU.AsparagusV1_07.708.V1.1
- evm.TU.AsparagusV1_Unassigned.218.V1.1
- evm.TU.AsparagusV1_Unassigned.219.V1.1

Cell cycle organisation > organelle division > plastid division > peptidoglycan system > GlcNAc:UDP-N-acetylmuramic acid pentapeptide-PP-undecaprenol formation (3):
evm.TU.AsparagusV1_06.1143.V1.1, evm.TU.AsparagusV1_01.3247.V1.1, evm.TU.AsparagusV1_05.1715.V1.1

Cell cycle organisation > organelle division > plastid division > peptidoglycan system > peptidoglycan cross-linking (2):
- evm.TU.AsparagusV1_03.1952.V1.1
- evm.TU.AsparagusV1_08.2374.V1.1

Identifier: 13.6.1.8
Parent bin: Cell cycle organisation > organelle division > plastid division
Child terms with annotated genes: Cell cycle organisation > organelle division > plastid division > peptidoglycan system > UDP-N-acetylmuramic acid formation (4); Cell cycle organisation > organelle division > plastid division > peptidoglycan system > UDP-N-acetylmuramic acid pentapeptide formation (8); Cell cycle organisation > organelle division > plastid division > peptidoglycan system > GlcNAc:UDP-N-acetylmuramic acid pentapeptide-PP-undecaprenol formation (3); Cell cycle organisation > organelle division > plastid division > peptidoglycan system > peptidoglycan cross-linking (2)
